Pathway: Carbon fixation pathways in prokaryotes - Qipengyuania flava
KEGG pathway efv00720
Organism: Qipengyuania flava (Prokaryotes > Bacteria > Alphaproteobacteria > Qipengyuania)
Genes are placed on KEGG's reference pathway by orthology. The organism may not use every step.
Class: Metabolism > Energy metabolism

## Reductive citrate cycle (Arnon-Buchanan cycle) (module M00173, partly present)
1) Acetyl-CoA => Pyruvate. 2 Reduced ferredoxin + Acetyl-CoA + CO2 + 2 H+ <=> 2 Oxidized ferredoxin + Pyruvate + CoA (R01196, EC 1.2.7.11). Catalysed by 2-oxoglutarate/2-oxoacid ferredoxin oxidoreductase subunit alpha: CHH26_07455; 2-oxoglutarate/2-oxoacid ferredoxin oxidoreductase subunit beta: CHH26_07465.
2) Pyruvate => Phosphoenolpyruvate. ATP + Pyruvate + Orthophosphate <=> AMP + Phosphoenolpyruvate + Diphosphate (R00206, EC 2.7.9.1). Catalysed by pyruvate, orthophosphate dikinase: CHH26_08520.
3) Phosphoenolpyruvate => Oxaloacetate. Orthophosphate + Oxaloacetate <=> H2O + Phosphoenolpyruvate + CO2 (R00345, EC 4.1.1.31). Catalysed by phosphoenolpyruvate carboxylase: CHH26_15275.
4) Oxaloacetate => (S)-Malate. (S)-Malate + NAD+ <=> Oxaloacetate + NADH + H+ (R00342, EC 1.1.1.37). Catalysed by malate dehydrogenase: mdh (CHH26_06480).
5) (S)-Malate <=> Fumarate. (S)-Malate <=> Fumarate + H2O (R01082, EC 4.2.1.2). Catalysed by fumarate hydratase, class II: CHH26_14675.
6) Fumarate <=> Succinate. Quinone + Succinate <=> Hydroquinone + Fumarate (R02164, EC 1.3.5.1). Catalysed by succinate dehydrogenase flavoprotein subunit: CHH26_07370; succinate dehydrogenase iron-sulfur subunit: CHH26_07695; succinate dehydrogenase cytochrome b subunit: sdhC (CHH26_07360); succinate dehydrogenase membrane anchor subunit: sdhD (CHH26_07365).
7) Succinate => Succinyl-CoA. ATP + Succinate + CoA <=> ADP + Orthophosphate + Succinyl-CoA (R00405, EC 6.2.1.5). Catalysed by succinyl-CoA synthetase alpha subunit: CHH26_06470; succinyl-CoA synthetase beta subunit: CHH26_01440.
8) Succinyl-CoA => 2-Oxoglutarate. 2 Reduced ferredoxin + Succinyl-CoA + CO2 + 2 H+ <=> 2 Oxidized ferredoxin + 2-Oxoglutarate + CoA (R01197, EC 1.2.7.11, 1.2.7.3). Catalysed by 2-oxoglutarate/2-oxoacid ferredoxin oxidoreductase subunit alpha: CHH26_07455; 2-oxoglutarate/2-oxoacid ferredoxin oxidoreductase subunit beta: CHH26_07465.
9) 2-Oxoglutarate => Isocitrate. Isocitrate + NADP+ <=> 2-Oxoglutarate + CO2 + NADPH + H+ (R00267, EC 1.1.1.42). Catalysed by isocitrate dehydrogenase: CHH26_06725.
10) Isocitrate => cis-Aconitate. Isocitrate <=> cis-Aconitate + H2O (R01900, EC 4.2.1.3). Catalysed by aconitate hydratase: acnA (CHH26_14970).
11) cis-Aconitate => Citrate. Citrate <=> cis-Aconitate + H2O (R01325, EC 4.2.1.3). Catalysed by aconitate hydratase: acnA.
12) Citrate => (3S)-Citryl-CoA. Reaction R01322. No gene is listed for this step.
13) (3S)-Citryl-CoA => Oxaloacetate + Acetyl-CoA. Reaction R00354. No gene is listed for this step.

## Further reactions
Acetyl-CoA => Malonyl-CoA. ATP + Acetyl-CoA + HCO3- <=> ADP + Orthophosphate + Malonyl-CoA (R00742, EC 6.4.1.2). Catalysed by acetyl-CoA carboxylase, biotin carboxylase subunit: accC (CHH26_10900); acetyl-CoA carboxylase carboxyl transferase subunit alpha: CHH26_09650; acetyl-CoA carboxylase carboxyl transferase subunit beta: CHH26_06930; acetyl-CoA carboxylase biotin carboxyl carrier protein: accB (CHH26_10895).
(R)-Methylmalonyl-CoA <=> Succinyl-CoA (R00833, EC 5.4.99.2). Catalysed by methylmalonyl-CoA mutase: CHH26_09710.
2-Methylfumaryl-CoA <=> 3-Methylfumaryl-CoA (R09283, EC 5.4.1.3). Catalysed by 2-methylfumaryl-CoA isomerase: CHH26_00235.
3-Methylfumaryl-CoA => (3S)-Citramalyl-CoA. 3-Methylfumaryl-CoA + H2O <=> (3S)-Citramalyl-CoA (R09282, EC 4.2.1.153). Catalysed by 3-methylfumaryl-CoA hydratase: CHH26_00245.
Acetoacetyl-CoA => Acetyl-CoA. 2 Acetyl-CoA <=> CoA + Acetoacetyl-CoA (R00238, EC 2.3.1.9). Catalysed by acetyl-CoA C-acetyltransferase: CHH26_12535, CHH26_00240, CHH26_00295, CHH26_09875, CHH26_04915, CHH26_04945, CHH26_05160, CHH26_07790.
10-Formyltetrahydrofolate => 5,10-Methenyltetrahydrofolate. 5,10-Methenyltetrahydrofolate + H2O <=> 10-Formyltetrahydrofolate + H+ (R01655, EC 3.5.4.9). Catalysed by methylenetetrahydrofolate dehydrogenase (NADP+) / methenyltetrahydrofolate cyclohydrolase: CHH26_15340.
5,10-Methenyltetrahydrofolate => 5,10-Methylenetetrahydrofolate. 5,10-Methylenetetrahydrofolate + NADP+ <=> 5,10-Methenyltetrahydrofolate + NADPH (R01220, EC 1.5.1.5). Catalysed by methylenetetrahydrofolate dehydrogenase (NADP+) / methenyltetrahydrofolate cyclohydrolase: CHH26_15340.
5,10-Methylenetetrahydrofolate => 5-Methyltetrahydrofolate. 5-Methyltetrahydrofolate + NAD+ <=> 5,10-Methylenetetrahydrofolate + NADH + H+ (R07168, EC 1.5.1.54). Catalysed by methylenetetrahydrofolate reductase (NADH): metF (CHH26_13745).
Acetate => Acetyl-CoA. ATP + Acetate + CoA <=> AMP + Diphosphate + Acetyl-CoA (R00235, EC 6.2.1.1). Catalysed by acetyl-CoA synthetase: acs (CHH26_09380).
